One subsystem of EMBL GEMs Kordiimonas gwangyangensis DSM 19435 JCM 12864, a genome-scale metabolic model of Kordiimonas gwangyangensis DSM 19435 JCM 12864: 5 reactions and 5 genes.
The model file names no subsystems; reactions are grouped by the subsystem or pathway that their identifiers have in BiGG, VMH, KEGG or MetaCyc, so a group may be only a fragment of its pathway.

reaction | equation | compartment | EC | gene rule | PMID
Methylglyoxal synthase | Dihydroxyacetone phosphate → Methylglyoxal + Phosphate | cytosol | 4.2.3.3 | WP_020398128.1 (can also be spontaneous) | -
Aldose reductase (methylglyoxal) | H+ + Methylglyoxal + NADPH → Acetol + NADP+ | cytosol | 1.1.1.- | WP_020399631.1 | -
L-Lactaldehyde:NADP+ 1-oxidoreductase | H+ + Methylglyoxal + NADPH → L-Lactaldehyde + NADP+ | cytosol | 1.2.1.49 | WP_020398740.1 | -
Lactoylglutathione lyase | Reduced glutathione + Methylglyoxal → (R)-S-Lactoylglutathione | cytosol | 4.4.1.5 | WP_020399729.1 | -
Hydroxyacylglutathione hydrolase | H2O + (R)-S-Lactoylglutathione → Reduced glutathione + H+ + D-Lactate | cytosol | 3.1.2.6 | WP_020400237.1 | -

Genes: WP_020399631.1, WP_020400237.1, WP_020398740.1, WP_020399729.1, WP_020398128.1

Subsystem: Methylglyoxal Metabolism